Peptidoglycan biosynthesis in Isoptericola dokdonensis DS-3

Class: Cell wall biogenesis. Proteins placed by automatic annotation (unreviewed entries).

Member: D-alanine--D-alanine ligase (EC 6.3.2.4). Genes: ddl (I598_0129, A0A168E8B9)
  2 D-alanine + ATP = D-alanyl-D-alanine + ADP + phosphate + H(+) [RHEA:11224]
Member: UDP-N-acetylmuramate dehydrogenase (EC 1.3.1.98). Genes: murB (I598_1662, A0A161IHL2)
  UDP-N-acetyl-alpha-D-muramate + NADP(+) = UDP-N-acetyl-3-O-(1-carboxyvinyl)-alpha-D-glucosamine + NADPH + H(+) [RHEA:12248]
Member: glutamate racemase (EC 5.1.1.3). Genes: racE (I598_1250, A0A168F2J8)
  L-glutamate = D-glutamate [RHEA:12813]
Member: UDP-N-acetylmuramoyl-L-alanine--D-glutamate ligase (EC 6.3.2.9). Genes: murD (I598_0970, A0A168EVX6)
  UDP-N-acetyl-alpha-D-muramoyl-L-alanine + D-glutamate + ATP = UDP-N-acetyl-alpha-D-muramoyl-L-alanyl-D-glutamate + ADP + phosphate + H(+) [RHEA:16429]
Member: UDP-N-acetylglucosamine 1-carboxyvinyltransferase (EC 2.5.1.7). Genes: murAA (I598_0120, A0A168E845)
  phosphoenolpyruvate + UDP-N-acetyl-alpha-D-glucosamine = UDP-N-acetyl-3-O-(1-carboxyvinyl)-alpha-D-glucosamine + phosphate [RHEA:18681]
Member: UDP-N-acetylmuramate--L-alanine ligase (EC 6.3.2.8). Genes: murC (I598_0967, A0A168EVU9)
  UDP-N-acetyl-alpha-D-muramate + L-alanine + ATP = UDP-N-acetyl-alpha-D-muramoyl-L-alanine + ADP + phosphate + H(+) [RHEA:23372]
Member: UDP-N-acetylmuramoyl-tripeptide--D-alanyl-D-alanine ligase (EC 6.3.2.10). Genes: murF (I598_0972, A0A161IG71)
  D-alanyl-D-alanine + UDP-N-acetyl-alpha-D-muramoyl-L-alanyl-gamma-D-glutamyl-meso-2,6-diaminopimelate + ATP = UDP-N-acetyl-alpha-D-muramoyl-L-alanyl-gamma-D-glutamyl-meso-2,6-diaminopimeloyl-D-alanyl-D-alanine + ADP + phosphate + H(+) [RHEA:28374]
Member: phospho-N-acetylmuramoyl-pentapeptide-transferase (EC 2.7.8.13). Genes: mraY (I598_0971, A0A161HWH4)
  UDP-N-acetyl-alpha-D-muramoyl-L-alanyl-gamma-D-glutamyl-meso-2,6-diaminopimeloyl-D-alanyl-D-alanine + di-trans,octa-cis-undecaprenyl phosphate = di-trans,octa-cis-undecaprenyl diphospho-N-acetyl-alpha-D-muramoyl-L-alanyl-D-glutamyl-meso-2,6-diaminopimeloyl-D-alanyl-D-alanine + UMP [RHEA:28386]
Member: undecaprenyldiphospho-muramoylpentapeptide beta-N-acetylglucosaminyltransferase (EC 2.4.1.227). Genes: murG (I598_0968, A0A161IJW3)
  di-trans,octa-cis-undecaprenyl diphospho-N-acetyl-alpha-D-muramoyl-L-alanyl-D-glutamyl-meso-2,6-diaminopimeloyl-D-alanyl-D-alanine + UDP-N-acetyl-alpha-D-glucosamine = di-trans,octa-cis-undecaprenyl diphospho-[N-acetyl-alpha-D-glucosaminyl-(1->4)]-N-acetyl-alpha-D-muramoyl-L-alanyl-D-glutamyl-meso-2,6-diaminopimeloyl-D-alanyl-D-alanine + UDP + H(+) [RHEA:31227]
Other members. Genes: sleB (I598_1661, A0A161HXZ4), murE (I598_0973, A0A161I0C6)
